# Pseudomonas sp. 1P10UG

Carbohydrate-active enzymes of this genome, by CAZy family (locus or protein name [GenBank protein]).
Taxonomy ID: 3132299
Lineage: cellular organisms; Bacteria; Pseudomonadati; Pseudomonadota; Gammaproteobacteria; Pseudomonadales; Pseudomonadaceae; Pseudomonas; unclassified Pseudomonas
Glycoside Hydrolases (GH) in 29 proteins; GlycosylTransferases (GT) in 37 proteins; Carbohydrate Esterases (CE) in 2 proteins; Carbohydrate-Binding Modules (CBM) in 6 proteins

GH3 (2): AA0X65_11460 (NagZ) [XNQ34534.1]; AA0X65_07465 (BglX) [XNQ33808.1]
GH5 (3): AA0X65_17945 [XNQ34578.1]; AA0X65_15150 [XNQ31192.1]; AA0X65_15150 [XNQ31192.1]
GH13 (4): AA0X65_14955 (TreS) [XNQ31158.1]; AA0X65_12060 [XNQ30606.1]; AA0X65_11960 (TreS) [XNQ30586.1]; AA0X65_11955 [XNQ30585.1]
GH15 (2): AA0X65_16050 [XNQ31358.1]; AA0X65_15545 [XNQ34562.1]
GH17 (1): AA0X65_08335 [XNQ34516.1]
GH17+GT2 (2): AA0X65_07695 [XNQ33852.1]; AA0X65_07695 [XNQ33852.1]
GH19 (2): AA0X65_10920 [XNQ30391.1]; AA0X65_10750 [XNQ34423.1]
GH23 (4): AA0X65_10565 [XNQ34387.1]; AA0X65_19720 (MltF) [XNQ34592.1]; AA0X65_11395 [XNQ30479.1]; AA0X65_11395 [XNQ30479.1]
GH23+CBM50+CBM50 (1): AA0X65_16330 [XNQ31405.1]
GH50 (1): AA0X65_19070 [XNQ31895.1]
GH73 (1): AA0X65_09430 (FlgJ) [XNQ34172.1]
GH77 (1): AA0X65_12065 (MalQ) [XNQ30607.1]
GH88 (1): AA0X65_06195 [XNQ33582.1]
GH102 (1): AA0X65_05790 [XNQ33507.1]
GH103 (2): AA0X65_00845 [XNQ32596.1]; AA0X65_00885 (MltB) [XNQ32604.1]
GH186 (1): AA0X65_05495 [XNQ33452.1]
GT1 (1): AA0X65_14350 [XNQ31046.1]
GT2 (8): AA0X65_14160 [XNQ31010.1]; AA0X65_08840 [XNQ34064.1]; AA0X65_14770 [XNQ31124.1]; AA0X65_14765 [XNQ31123.1]; AA0X65_05500 (MdoH) [XNQ33453.1]; AA0X65_05945 [XNQ33536.1]; AA0X65_08835 [XNQ34063.1]; AA0X65_19955 [XNQ32065.1]
GT4 (10): AA0X65_08880 [XNQ34070.1]; AA0X65_05920 [XNQ33531.1]; AA0X65_14755 (fragment) [XNQ34553.1]; AA0X65_19850 [XNQ34594.1]; AA0X65_05940 [XNQ33535.1]; AA0X65_21545 [XNQ32367.1]; AA0X65_21545 [XNQ32367.1]; AA0X65_08885 [XNQ34071.1]; AA0X65_08885 [XNQ34071.1]; AA0X65_05265 [XNQ33407.1]
GT4+GT4+GT4 (1): AA0X65_08765 [XNQ34049.1]
GT5 (1): AA0X65_12075 (GlgA) [XNQ30609.1]
GT9 (2): AA0X65_05255 (WaaF) [XNQ33405.1]; AA0X65_05260 (WaaC) [XNQ33406.1]
GT19 (1): AA0X65_07820 (LpxB) [XNQ33877.1]
GT28 (1): AA0X65_20920 (MurG) [XNQ32253.1]
GT30 (1): AA0X65_06000 (WaaA) [XNQ33546.1]
GT35 (2): AA0X65_05460 [XNQ33445.1]; AA0X65_05460 [XNQ33445.1]
GT41 (1): AA0X65_19745 [XNQ32025.1]
GT51 (4): AA0X65_04610 [XNQ33283.1]; AA0X65_00535 (PbpC) [XNQ32534.1]; AA0X65_04790 (MtgA) [XNQ33316.1]; AA0X65_06930 (MrcB) [XNQ33715.1]
GT104 (2): AA0X65_17565 (EarP) [XNQ31626.1]; AA0X65_17565 (EarP) [XNQ31626.1]
GT119 (2): AA0X65_20925 (FtsW) [XNQ34600.1]; AA0X65_00890 (RodA) [XNQ34455.1]
GT121 (1): AA0X65_05960 [XNQ33539.1]
GTnc (2): AA0X65_09655 [XNQ34215.1]; AA0X65_08830 [XNQ34062.1]
CE4 (1): AA0X65_10350 (PuuE) [XNQ34348.1]
CE11 (2): AA0X65_20890 (LpxC) [XNQ32247.1]; AA0X65_20890 (LpxC) [XNQ32247.1]
CBM48+GH13 (5): AA0X65_12050 (GlgX) [XNQ30604.1]; AA0X65_12070 (TreZ) [XNQ30608.1]; AA0X65_12070 (TreZ) [XNQ30608.1]; AA0X65_11965 (GlgB) [XNQ30587.1]; AA0X65_11965 (GlgB) [XNQ30587.1]
CBM50 (3): AA0X65_06135 [XNQ33571.1]; AA0X65_07900 [XNQ33892.1]; AA0X65_07900 [XNQ33892.1]